Organism: Falsibacillus albus. Proteins placed by automatic annotation (unreviewed entries).

Sub-pathway: L-alanine and anthranilate from L-kynurenine
Step 1 of 1: kynureninase (EC 3.7.1.3). Genes: kynU (D9X91_18730, A0A3L7JRF4)
  3-hydroxy-L-kynurenine + H2O = 3-hydroxyanthranilate + L-alanine + H(+) [RHEA:25143]
  L-kynurenine + H2O = anthranilate + L-alanine + H(+) [RHEA:16813]

Pathway: L-kynurenine degradation (amino-acid degradation) in Falsibacillus albus.
